DUMP biosynthesis in Cupriavidus cauae

Class: Pyrimidine metabolism. Proteins placed by automatic annotation (unreviewed entries).

Sub-pathway: dUMP from dCTP (dUTP route)
Step 1 of 2: dCTP deaminase (EC 3.5.4.13). Genes: dcd (F1599_21125, A0A5M8ABB7)
  dCTP + H2O + H(+) = dUTP + NH4(+) [RHEA:22680]
